Ribosome - Rahnella aceris Y9602
KEGG pathway rah03010
Organism: Rahnella aceris Y9602 (Prokaryotes > Bacteria > Enterobacteria > Rahnella)
Derived from the reference map by orthology, which does not show that the pathway is active here.
Class: Genetic Information Processing > Translation

Genes
* Rahaq_R0002: 16S ribosomal RNA [K01977]
* Rahaq_R0020: 16S ribosomal RNA [K01977]
* Rahaq_R0028: 16S ribosomal RNA [K01977]
* Rahaq_R0079: 16S ribosomal RNA [K01977]
* Rahaq_R0087: 16S ribosomal RNA [K01977]
* Rahaq_R0098: 16S ribosomal RNA [K01977]
* Rahaq_R0102: 16S ribosomal RNA [K01977]
* Rahaq_R0005: 23S ribosomal RNA [K01980]
* Rahaq_R0023: 23S ribosomal RNA [K01980]
* Rahaq_R0030: 23S ribosomal RNA [K01980]
* Rahaq_R0077: 23S ribosomal RNA [K01980]
* Rahaq_R0085: 23S ribosomal RNA [K01980]
* Rahaq_R0095: 23S ribosomal RNA [K01980]
* Rahaq_R0100: 23S ribosomal RNA [K01980]
* Rahaq_R0006: 5S ribosomal RNA [K01985]
* Rahaq_R0008: 5S ribosomal RNA [K01985]
* Rahaq_R0024: 5S ribosomal RNA [K01985]
* Rahaq_R0031: 5S ribosomal RNA [K01985]
* Rahaq_R0076: 5S ribosomal RNA [K01985]
* Rahaq_R0084: 5S ribosomal RNA [K01985]
* Rahaq_R0094: 5S ribosomal RNA [K01985]
* Rahaq_R0099: 5S ribosomal RNA [K01985]
* Rahaq_1510: ribosomal protein S1 [K02945]
* Rahaq_0863: ribosomal protein S2 [K02967]
* Rahaq_0348: ribosomal protein S3 [K02982]
* Rahaq_0366: ribosomal protein S4 [K02986]
* Rahaq_0359: ribosomal protein S5 [K02988]
* Rahaq_0440: ribosomal protein S6 [K02990]
* Rahaq_0322: ribosomal protein S7 [K02992]
* Rahaq_0356: ribosomal protein S8 [K02994]
* Rahaq_3960: ribosomal protein S9 [K02996]
* Rahaq_0341: ribosomal protein S10 [K02946]
* Rahaq_0365: 30S ribosomal protein S11 [K02948]
* Rahaq_0321: ribosomal protein S12 [K02950]
* Rahaq_0364: 30S ribosomal protein S13 [K02952]
* Rahaq_0355: ribosomal protein S14 [K02954]
* Rahaq_0489: ribosomal protein S15 [K02956]
* Rahaq_0703: ribosomal protein S16 [K02959]
* Rahaq_0351: 30S ribosomal protein S17 [K02961]
* Rahaq_0442: ribosomal protein S18 [K02963]
* Rahaq_0346: ribosomal protein S19 [K02965]
* Rahaq_3786: ribosomal protein S20 [K02968]
* Rahaq_0614: ribosomal protein S21 [K02970]
* Rahaq_4136: ribosomal protein L1 [K02863]
* Rahaq_0345: ribosomal protein L2 [K02886]
* Rahaq_0342: 50S ribosomal protein L3 [K02906]
* Rahaq_0343: ribosomal protein L4/L1e [K02926]
* Rahaq_0354: 50S ribosomal protein L5 [K02931]
* Rahaq_0357: ribosomal protein L6 [K02933]
* Rahaq_0443: ribosomal protein L9 [K02939]
* Rahaq_4135: ribosomal protein L10 [K02864]
* Rahaq_4137: ribosomal protein L11 [K02867]
* Rahaq_4134: ribosomal protein L7/L12 [K02935]
* Rahaq_3961: ribosomal protein L13 [K02871]
* Rahaq_0352: ribosomal protein L14 [K02874]
* Rahaq_0361: ribosomal protein L15 [K02876]
* Rahaq_0349: ribosomal protein L16 [K02878]
* Rahaq_0368: ribosomal protein L17 [K02879]
* Rahaq_0358: ribosomal protein L18 [K02881]
* Rahaq_0706: ribosomal protein L19 [K02884]
* Rahaq_2833: ribosomal protein L20 [K02887]
* Rahaq_0469: ribosomal protein L21 [K02888]
* Rahaq_0347: ribosomal protein L22 [K02890]
* Rahaq_0344: Ribosomal protein L25/L23 [K02892]
* Rahaq_0353: ribosomal protein L24 [K02895]
* Rahaq_1308: Ribosomal protein L25-like protein [K02897]
* Rahaq_0470: ribosomal protein L27 [K02899]
* Rahaq_4355: ribosomal protein L28 [K02902]
* Rahaq_0350: ribosomal protein L29 [K02904]
* Rahaq_0360: ribosomal protein L30 [K02907]
* Rahaq_3321: ribosomal protein L31 [K02909]
* Rahaq_4306: ribosomal protein L31 [K02909]
* Rahaq_2959: ribosomal protein L32 [K02911]
* Rahaq_4354: ribosomal protein L33 [K02913]
* Rahaq_4439: ribosomal protein L34 [K02914]
* Rahaq_2834: ribosomal protein L35 [K02916]
* Rahaq_0363: ribosomal protein L36 [K02919]
* Rahaq_3322: ribosomal protein L36 [K02919]
